A KEGG organism pathway
Organism: Rhodococcus aetherivorans (Prokaryotes > Bacteria > Actinomycetota > Rhodococcus)
Projected from a reference pathway through KEGG orthologs, so not all of it need apply to this organism.

## Reactions
* 2-Bromomaleylacetate => 2-Maleylacetate. 2-Bromomaleylacetate + NADH + H+ <=> 2-Maleylacetate + NAD+ + Bromide (R07781, EC 1.3.1.32). Catalysed by maleylacetate reductase: AAT18_07130, AAT18_09310.
* 2-Fluorobenzoate => 2-Fluorocyclohexadiene-cis,cis-1,2-diol-1-carboxylate. 2-Fluorobenzoate + NADH + H+ + Oxygen <=> 2-Fluorocyclohexadiene-cis,cis-1,2-diol-1-carboxylate + NAD+ (R08100, EC 1.14.12.10). Catalysed by benzoate/toluate 1,2-dioxygenase subunit alpha: AAT18_24435; benzoate/toluate 1,2-dioxygenase subunit beta: AAT18_24440; benzoate/toluate 1,2-dioxygenase reductase component: AAT18_24445.
* 2-Fluorobenzoate => 6-Fluorocyclohexadiene-cis,cis-1,2-diol-1-carboxylate. 2-Fluorobenzoate + NADH + H+ + Oxygen <=> 6-Fluorocyclohexadiene-cis,cis-1,2-diol-1-carboxylate + NAD+ (R08101, EC 1.14.12.10). Catalysed by benzoate/toluate 1,2-dioxygenase subunit alpha: AAT18_24435; benzoate/toluate 1,2-dioxygenase subunit beta: AAT18_24440; benzoate/toluate 1,2-dioxygenase reductase component: AAT18_24445.
* 3-Fluorocatechol => 2-Fluoro-cis,cis-muconate. 3-Fluorocatechol + Oxygen <=> 2-Fluoro-cis,cis-muconate (R08114, EC 1.13.11.1). Catalysed by catechol 1,2-dioxygenase: AAT18_20185, AAT18_24390.
* 5-Fluoromuconolactone => 2-Maleylacetate. 5-Fluoromuconolactone + H2O <=> 2-Maleylacetate + Hydrofluoric acid (R08120, EC 3.1.1.45). Catalysed by carboxymethylenebutenolidase: AAT18_10475.
* 4-Fluorocatechol => 3-Fluoro-cis,cis-muconate. 4-Fluorocatechol + Oxygen <=> 3-Fluoro-cis,cis-muconate (R08115, EC 1.13.11.1). Catalysed by catechol 1,2-dioxygenase: AAT18_20185, AAT18_24390.
* 3-Fluoro-cis,cis-muconate <=> 4-Fluoromuconolactone (R08116, EC 5.5.1.1). Catalysed by muconate cycloisomerase: AAT18_24385.
* 4-Fluoromuconolactone => 2-Maleylacetate. 4-Fluoromuconolactone + H2O <=> 2-Maleylacetate + Hydrofluoric acid (R08121, EC 3.1.1.45). Catalysed by carboxymethylenebutenolidase: AAT18_10475.
* 3-Fluorobenzoate => 3-Fluorocyclohexadiene-cis,cis-1,2-diol-1-carboxylate. 3-Fluorobenzoate + NADH + Oxygen + H+ <=> 3-Fluorocyclohexadiene-cis,cis-1,2-diol-1-carboxylate + NAD+ (R08108, EC 1.14.12.10). Catalysed by benzoate/toluate 1,2-dioxygenase subunit alpha: AAT18_24435; benzoate/toluate 1,2-dioxygenase subunit beta: AAT18_24440; benzoate/toluate 1,2-dioxygenase reductase component: AAT18_24445.
* 3-Fluorocyclohexadiene-cis,cis-1,2-diol-1-carboxylate => 3-Fluorocatechol. 3-Fluorocyclohexadiene-cis,cis-1,2-diol-1-carboxylate + NAD+ <=> 3-Fluorocatechol + NADH + CO2 + H+ (R08111, EC 1.3.1.25). Catalysed by dihydroxycyclohexadiene carboxylate dehydrogenase: benD (AAT18_24450).
* 3-Fluorobenzoate => 5-Fluorocyclohexadiene-cis,cis-1,2-diol-1-carboxylate. 3-Fluorobenzoate + NADH + H+ + Oxygen <=> 5-Fluorocyclohexadiene-cis,cis-1,2-diol-1-carboxylate + NAD+ (R08109, EC 1.14.12.10). Catalysed by benzoate/toluate 1,2-dioxygenase subunit alpha: AAT18_24435; benzoate/toluate 1,2-dioxygenase subunit beta: AAT18_24440; benzoate/toluate 1,2-dioxygenase reductase component: AAT18_24445.
* 5-Fluorocyclohexadiene-cis,cis-1,2-diol-1-carboxylate => 4-Fluorocatechol. 5-Fluorocyclohexadiene-cis,cis-1,2-diol-1-carboxylate + NAD+ <=> 4-Fluorocatechol + NADH + CO2 + H+ (R08112, EC 1.3.1.25). Catalysed by dihydroxycyclohexadiene carboxylate dehydrogenase: benD.
* 4-Fluorobenzoate => 4-Fluorocyclohexadiene-cis,cis-1,2-diol-1-carboxylate. 4-Fluorobenzoate + NADH + H+ + Oxygen <=> 4-Fluorocyclohexadiene-cis,cis-1,2-diol-1-carboxylate + NAD+ (R08110, EC 1.14.12.10). Catalysed by benzoate/toluate 1,2-dioxygenase subunit alpha: AAT18_24435; benzoate/toluate 1,2-dioxygenase subunit beta: AAT18_24440; benzoate/toluate 1,2-dioxygenase reductase component: AAT18_24445.
* 4-Fluorocyclohexadiene-cis,cis-1,2-diol-1-carboxylate => 4-Fluorocatechol. 4-Fluorocyclohexadiene-cis,cis-1,2-diol-1-carboxylate + NAD+ <=> 4-Fluorocatechol + NADH + CO2 + H+ (R08113, EC 1.3.1.25). Catalysed by dihydroxycyclohexadiene carboxylate dehydrogenase: benD.

The pathway described above: Fluorobenzoate degradation - Rhodococcus aetherivorans
KEGG pathway rav00364
Class: Metabolism > Xenobiotics biodegradation and metabolism
